glycerophosphodiester degradation

Organism: Vitis vinifera
Source: GrapeCyc enzyme list, placed on PMN pathways by enzyme name (computationally predicted pathway/genome database)

Reaction steps:
1. an sn-glycerol 3-phosphate + H2O => an alcohol + sn-glycerol 3-phosphate + H+ (EC 3.1.4.46; GLYCPDIESTER-RXN)
   enzyme: glycerophosphoryl diester phosphodiesterase, encoded by Vitvi18g02381, Vitvi19g00596, Vitvi11g00660, Vitvi11g01578, Vitvi14g01500, Vitvi17g01521
2. an electron-transfer quinone + sn-glycerol 3-phosphate [in] => an electron-transfer quinol + glycerone phosphate [in] (EC 1.1.5.3; RXN-15745; location: inner membrane (sensu Gram-negative Bacteria))
   no enzyme is linked to this step in the database

Genes (6): Vitvi18g02381, Vitvi19g00596, Vitvi11g00660, Vitvi11g01578, Vitvi14g01500, Vitvi17g01521

Identifier: PWY-6952
Pathway class: Glycerol Degradation
Linked pathways: glycerone phosphate -> glycolysis I (from glucose 6-phosphate)
Evidence in the reference record: experimental

Summary (from the reference record of this pathway):
Escherichia coli K12 possesses two systems the salvage of glycerophosphoryl diesters, the Glp system and the Ugp system.

In the Glp system, the glpQ gene encodes a periplasmic glycerophosphoryl diester phosphodiesterase (periplasmic GDP) which hydrolyzes deacylated phospholipids to an alcohol and sn-glycerol 3-phosphate. The latter is then transported into the cell by the GlpT transporter. Periplasmic GDP is specific for the glycerophospho- moiety of the substrate, while the alcohol can be any one of several alcohols. This provides the cell with the capability of channeling a wide variety of glycerophosphodiesters into the glpQT-encoded dissimilatory system.

In the Ugp system the diesters are hydrolyzed during transport at the cytoplasmic side of the inner membrane to sn-glycerol 3-phosphate and an alcohol by a cytoplasmic GDP, an enzyme encoded by the ugpQ gene. The Ugp system is induced when the cells are starved for inorganic phospate, which is generates phosphate by the system [PMID 1851953].

In Escherichia coli sn-glycerol 3-phosphate can be further metabolized to glycerone phosphate by either of two membrane-bound enzymes, depending on the growth conditions. The presumed role of this process is the salvage of glycerol and glycerol phosphates generated by the breakdown of phospholipids and triacylglycerol. Under aerobic conditions, a homodimeric aerobic glycerol-3-P dehydrogenase (encoded by the glpD gene) is produced, which can accept either oxygen or nitrate as the electron acceptor [PMID 340460]. Under anaerobic conditions, a different glycerol-3-P dehydrogenase is preferentially expressed. This tri-heteromeric protein complex, which is encoded by the glpACB operon, channels the electrons from sn-glycerol 3-phosphate to either fumarate or nitrate [PMID 3286606].
